Transport, Outer Membrane Porin in Ferrimonas balearica DSM 9799
Subsystem of EMBL GEMs Ferrimonas balearica DSM 9799, a genome-scale metabolic model of Ferrimonas balearica DSM 9799. It holds 174 reactions and 7 genes.
The model file names no subsystems; reactions are grouped by the subsystem or pathway that their identifiers have in BiGG, VMH, KEGG or MetaCyc, so a group may be only a fragment of its pathway.

reaction | equation | compartment | EC | gene rule | PMID
23CAMPtex: 23cAMP transport via diffusion (extracellular to periplasm) | 2',3'-Cyclic AMP [extracellular space] ⇌ 2',3'-Cyclic AMP [periplasm] | several | - | FBAL_RS05965 or FBAL_RS05970 | -
23CCMPtex: 23cCMP transport via diffusion (extracellular to periplasm) | 2',3'-Cyclic CMP [extracellular space] ⇌ 2',3'-Cyclic CMP [periplasm] | several | - | FBAL_RS05965 or FBAL_RS05970 | -
23CGMPtex: 23cGMP transport via diffusion (extracellular to periplasm) | 2',3'-Cyclic GMP [extracellular space] ⇌ 2',3'-Cyclic GMP [periplasm] | several | - | FBAL_RS05965 or FBAL_RS05970 | -
23CUMPtex: 23cUMP transport via diffusion (extracellular to periplasm) | 2',3'-Cyclic UMP [extracellular space] ⇌ 2',3'-Cyclic UMP [periplasm] | several | - | FBAL_RS05965 or FBAL_RS05970 | -
2PGtex: D Glycerate 2 phosphate transport via diffusion extracellular to periplasm | D-Glycerate 2-phosphate [extracellular space] ⇌ D-Glycerate 2-phosphate [periplasm] | several | - | mak or FBAL_RS05970 | -
3AMPtex: 3AMP transport via diffusion (extracellular to periplasm) | 3'-AMP [extracellular space] ⇌ 3'-AMP [periplasm] | several | - | FBAL_RS05965 or FBAL_RS05970 | -
3CMPtex: 3CMP transport via diffusion (extracellular to periplasm) | 3'-cmp [extracellular space] ⇌ 3'-cmp [periplasm] | several | - | FBAL_RS05965 or FBAL_RS05970 | -
3GMPtex: 3GMP transport via diffusion (extracellular to periplasm) | 3'-GMP [extracellular space] ⇌ 3'-GMP [periplasm] | several | - | FBAL_RS05965 or FBAL_RS05970 | -
3hoxpactex: 3 hydroxyphenylacetic acid transport via diffusion extracellular to periplasm | 3 Hydroxyphenylacetic acid [extracellular space] ⇌ 3 Hydroxyphenylacetic acid [periplasm] | several | - | mak or FBAL_RS05970 | -
3PEPTtex: LalaDgluMdap (tripeptide) transport via diffusion (extracellular to periplasm) | L-alanine-D-glutamate-meso-2,6-diaminoheptanedioate [extracellular space] ⇌ L-alanine-D-glutamate-meso-2,6-diaminoheptanedioate [periplasm] | several | - | FBAL_RS05965 or FBAL_RS05970 | -
3PGtex: 3 Phospho D glycerate transport via diffusion extracellular to periplasm | 3-Phospho-D-glycerate [extracellular space] ⇌ 3-Phospho-D-glycerate [periplasm] | several | - | mak or FBAL_RS05970 | -
3UMPtex: 3UMP transport via diffusion (extracellular to periplasm) | 3'-UMP [extracellular space] ⇌ 3'-UMP [periplasm] | several | - | FBAL_RS05965 or FBAL_RS05970 | -
4HOXPACDtex: 4-hydroxyphenylacetaldehyde transport via diffusion (extracellular to periplasm) | 4-Hydroxyphenylacetaldehyde [extracellular space] ⇌ 4-Hydroxyphenylacetaldehyde [periplasm] | several | - | FBAL_RS05965 or FBAL_RS05970 | -
4PEPTtex: LalaDgluMdapDala (pentapeptide) transport via diffusion (extracellular to periplasm) | L-alanine-D-glutamate-meso-2,6-diaminoheptanedioate-D-alanine [extracellular space] ⇌ L-alanine-D-glutamate-meso-2,6-diaminoheptanedioate-D-alanine [periplasm] | several | - | FBAL_RS05965 or FBAL_RS05970 | -
5DGLCNtex: 5-Dehydro-D-gluconate transport via diffusion (extracellular to periplasm) | 5-Dehydro-D-gluconate [extracellular space] ⇌ 5-Dehydro-D-gluconate [periplasm] | several | - | FBAL_RS05965 or FBAL_RS05970 | -
5MTRtex: 5-Methylthio-D-ribose transport via proton diffusion (extracellular to periplasm) | 5-Methylthio-D-ribose [extracellular space] ⇌ 5-Methylthio-D-ribose [periplasm] | several | - | FBAL_RS05970 | -
ABUTtex: 4-aminobutyrate transport via diffusion (extracellular to periplasm) | 4-Aminobutanoate [extracellular space] ⇌ 4-Aminobutanoate [periplasm] | several | - | FBAL_RS05965 or FBAL_RS05970 | -
ACALDtex: Acetaldehyde transport via diffusion (extracellular to periplasm) | Acetaldehyde [extracellular space] ⇌ Acetaldehyde [periplasm] | several | - | FBAL_RS05965 or FBAL_RS05970 | -
ACGAtex: N-Acetyl-D-glucosamine transport via diffusion (extracellular to periplasm) | N-Acetyl-D-glucosamine [extracellular space] ⇌ N-Acetyl-D-glucosamine [periplasm] | several | - | FBAL_RS05965 or FBAL_RS05970 | -
ACONCtex: Cisaconitat transport via diffusion extracellular to periplasm | Cis-Aconitate [extracellular space] ⇌ Cis-Aconitate [periplasm] | several | - | mak or FBAL_RS05970 | -
ACSERtex: O-Acetyl-L-serine transport via diffusion (extracellular to periplasm) | O-Acetyl-L-serine [extracellular space] ⇌ O-Acetyl-L-serine [periplasm] | several | - | FBAL_RS05965 or FBAL_RS05970 | -
ACtex: Acetate transport via diffusion (extracellular to periplasm) | Acetate [extracellular space] ⇌ Acetate [periplasm] | several | - | FBAL_RS05965 or FBAL_RS05970 or WP_013345837.1 or FBAL_RS15075 | -
ADEtex: Adenine transport via diffusion (extracellular to periplasm) | Adenine [extracellular space] ⇌ Adenine [periplasm] | several | - | FBAL_RS05965 or FBAL_RS05970 | -
AGMtex: Agmatine transport via diffusion (extracellular to periplasm) | Agmatine [extracellular space] ⇌ Agmatine [periplasm] | several | - | FBAL_RS05965 or FBAL_RS05970 | -
ALAALAtex: D-alanyl-D-alanine (DalaDala) transport via diffusion (extracellular to periplasm) | D-Alanyl-D-alanine [extracellular space] ⇌ D-Alanyl-D-alanine [periplasm] | several | - | FBAL_RS05965 or FBAL_RS05970 | -
ALAtex: L-alanine transport via diffusion (extracellular to periplasm) | L-Alanine [extracellular space] ⇌ L-Alanine [periplasm] | several | - | FBAL_RS05965 or FBAL_RS05970 | -
ANHGMtex: GlcNAc-anhMurNAc transport via diffusion (extracellular to periplasm) | N-Acetyl-D-glucosamine(anhydrous)N-Acetylmuramic acid [extracellular space] ⇌ N-Acetyl-D-glucosamine(anhydrous)N-Acetylmuramic acid [periplasm] | several | - | FBAL_RS05965 or FBAL_RS05970 | -
ARBtex: L-arabinose transport via diffusion (extracellular to periplasm) | L-Arabinose [extracellular space] ⇌ L-Arabinose [periplasm] | several | - | FBAL_RS05965 or FBAL_RS05970 | -
ARGtex: L-arginine transport via diffusion (extracellular to periplasm) | L-Arginine [extracellular space] ⇌ L-Arginine [periplasm] | several | - | FBAL_RS05965 or FBAL_RS05970 | -
ASNtex: L-asparagine transport via diffusion (extracellular to periplasm) | L-Asparagine [extracellular space] ⇌ L-Asparagine [periplasm] | several | - | FBAL_RS05965 or FBAL_RS05970 | -
ASO3tex: Arsenite transport via diffusion (extracellular to periplasm) | Arsenite [extracellular space] ⇌ Arsenite [periplasm] | several | - | FBAL_RS05965 or FBAL_RS05970 | -
ASPtex: L-aspartate transport via diffusion (extracellular to periplasm) | L-Aspartate [extracellular space] ⇌ L-Aspartate [periplasm] | several | - | FBAL_RS05965 or FBAL_RS05970 | -
BUTtex: Butyrate transport via diffusion (extracellular to periplasm) | Butyrate (n-C4:0) [extracellular space] ⇌ Butyrate (n-C4:0) [periplasm] | several | - | FBAL_RS05965 or FBAL_RS05970 or WP_013345837.1 or FBAL_RS15075 | -
CA2tex: Calcium (Ca+2) transport via diffusion (extracellular to periplasm) | Calcium [extracellular space] ⇌ Calcium [periplasm] | several | 3.6.3.8 | FBAL_RS05965 or FBAL_RS05970 or WP_013345837.1 or FBAL_RS15075 | -
CD2tex: Cadmium (Cd+2) transport via diffusion (extracellular to periplasm) | Cadmium [extracellular space] ⇌ Cadmium [periplasm] | several | - | FBAL_RS05965 or FBAL_RS05970 or WP_013345837.1 or FBAL_RS15075 | -
CGLYtex: L-Cysteinylglycine transport via diffusion (extracellular to periplasm) | Cys-Gly [extracellular space] ⇌ Cys-Gly [periplasm] | several | - | FBAL_RS05965 or FBAL_RS05970 | -
CHLtex: Choline transport via diffusion (extracellular to periplasm) | Choline [extracellular space] ⇌ Choline [periplasm] | several | - | FBAL_RS05965 or FBAL_RS05970 | -
CHTBStex: Chitobiose transport via diffusion (extracellular to periplasm) | N,N'-diacetylchitobiose [extracellular space] ⇌ N,N'-diacetylchitobiose [periplasm] | several | - | FBAL_RS05970 | -
CLBtex: Cellobiose transport transport via diffusion extracellular to periplasm | Cellobiose [extracellular space] ⇌ Cellobiose [periplasm] | several | - | mak or FBAL_RS05970 | -
CLBtpp: Cellobiose transport via permease | Cellobiose [periplasm] → Cellobiose [cytosol] | several | - | - | -
CLtex: Chloride (Cl-1) transport via diffusion (extracellular to periplasm) | Chloride [extracellular space] ⇌ Chloride [periplasm] | several | - | FBAL_RS05965 or FBAL_RS05970 or WP_013345837.1 or FBAL_RS15075 | -
CMtex: Chloramphenicol transport via diffusion (extracellular to periplasm) | Chloramphenicol [extracellular space] ⇌ Chloramphenicol [periplasm] | several | - | FBAL_RS05970 | -
CO2tex: CO2 transport via diffusion (extracellular to periplasm) | CO2 [extracellular space] ⇌ CO2 [periplasm] | several | - | FBAL_RS05965 or FBAL_RS05970 or WP_013345837.1 or FBAL_RS15075 | -
COBALT2tex: Cobalt (Co+2) transport via diffusion (extracellular to periplasm) | Co2+ [extracellular space] ⇌ Co2+ [periplasm] | several | - | FBAL_RS05965 or FBAL_RS05970 or WP_013345837.1 or FBAL_RS15075 | -
CSNtex: Cytosine transport via diffusion (extracellular to periplasm) | Cytosine [extracellular space] ⇌ Cytosine [periplasm] | several | - | FBAL_RS05965 or FBAL_RS05970 | -
CU2tex: Copper (Cu+2) transport via diffusion (extracellular to periplasm) | Cu2+ [extracellular space] ⇌ Cu2+ [periplasm] | several | - | FBAL_RS05965 or FBAL_RS05970 or WP_013345837.1 or FBAL_RS15075 | -
CYANtex: Cyanide transport via diffusion (extracellular to periplasm) | Hydrogen cyanide [extracellular space] ⇌ Hydrogen cyanide [periplasm] | several | - | FBAL_RS05965 or FBAL_RS05970 | -
CYStex: L-cysteine transport via diffusion (extracellular to periplasm) | L-Cysteine [extracellular space] ⇌ L-Cysteine [periplasm] | several | - | FBAL_RS05965 or FBAL_RS05970 | -
CYTDtex: Cytidine transport via diffusion (extracellular to periplasm) | Cytidine [extracellular space] ⇌ Cytidine [periplasm] | several | - | FBAL_RS05965 or FBAL_RS05970 | -
DALAtex: D-Alanine transport via diffusion (extracellular to periplasm) | D-Alanine [extracellular space] ⇌ D-Alanine [periplasm] | several | - | FBAL_RS05965 or FBAL_RS05970 | -
DARBtex: D-arabinose transport via diffusion (extracellular to periplasm) | D Arabinose [extracellular space] ⇌ D Arabinose [periplasm] | several | - | mak or FBAL_RS05970 | -
DCAtex: Decanoate transport via diffusion (extracellular to periplasm) | Decanoate (n-C10:0) [extracellular space] ⇌ Decanoate (n-C10:0) [periplasm] | several | - | FBAL_RS05965 or FBAL_RS05970 | -
DHAtex: Dihydroxyacetone transport via diffusion (extracellular to periplasm) | Dihydroxyacetone [extracellular space] ⇌ Dihydroxyacetone [periplasm] | several | - | FBAL_RS05965 or FBAL_RS05970 | -
DMSOtex: Dimethyl sulfoxide transport via diffusion (extracellular to periplasm) | Dimethyl sulfoxide [extracellular space] ⇌ Dimethyl sulfoxide [periplasm] | several | - | FBAL_RS05965 or FBAL_RS05970 | -
DMStex: Dimethyl sulfide transport via diffusion (extracellular to periplasm) | Dimethyl sulfide [extracellular space] ⇌ Dimethyl sulfide [periplasm] | several | - | FBAL_RS05965 or FBAL_RS05970 | -
DOXRBCNtex: Doxorubicin transport via diffusion (extracellular to periplasm) | Doxorubicin [extracellular space] ⇌ Doxorubicin [periplasm] | several | - | FBAL_RS05970 | -
DRIBtex: Deoxyribose transport via diffusion extracellular to periplasm | Deoxyribose [extracellular space] ⇌ Deoxyribose [periplasm] | several | - | mak or FBAL_RS05970 | -
ETOHtex: Ethanol transport via diffusion (extracellular to periplasm) | Ethanol [extracellular space] ⇌ Ethanol [periplasm] | several | - | FBAL_RS05965 or FBAL_RS05970 or WP_013345837.1 or FBAL_RS15075 | -
FALDtex: Formaldehyde transport via diffusion (extracellular to periplasm) | Formaldehyde [extracellular space] ⇌ Formaldehyde [periplasm] | several | - | FBAL_RS05965 or FBAL_RS05970 | -
FE2tex: Iron (II) transport via diffusion (extracellular to periplasm) | Fe2+ [extracellular space] ⇌ Fe2+ [periplasm] | several | - | FBAL_RS05965 or FBAL_RS05970 or WP_013345837.1 or FBAL_RS15075 | -
FE3tex: Iron (III) transport via diffusion (extracellular to periplasm) | Fe3+ [extracellular space] ⇌ Fe3+ [periplasm] | several | - | FBAL_RS05965 or FBAL_RS05970 or WP_013345837.1 or FBAL_RS15075 | -
FEROXBtex: Ferrioxamine B transport via diffusion extracellular to periplasm | Ferrioxamine-B [extracellular space] ⇌ Ferrioxamine-B [periplasm] | several | - | - | -
FOAMtex: Formamide transport via diffusion extracellular to periplasm | Formamide [extracellular space] ⇌ Formamide [periplasm] | several | - | mak or FBAL_RS05970 | -
FORtex: Formate transport via diffusion (extracellular to periplasm) | Formate [extracellular space] ⇌ Formate [periplasm] | several | - | FBAL_RS05965 or FBAL_RS05970 or WP_013345837.1 or FBAL_RS15075 | -
FRUtex: D-fructose transport via diffusion (extracellular to periplasm) | D-Fructose [extracellular space] ⇌ D-Fructose [periplasm] | several | - | FBAL_RS05965 or FBAL_RS05970 | -
FUCtex: L-fucose transport via diffusion (extracellular to periplasm) | L-Fucose [extracellular space] ⇌ L-Fucose [periplasm] | several | - | FBAL_RS05965 or FBAL_RS05970 | -
FUMtex: Fumarate transport via diffusion (extracellular to periplasm) | Fumarate [extracellular space] ⇌ Fumarate [periplasm] | several | - | FBAL_RS05965 or FBAL_RS05970 | -
FUSAtex: Fusidic acid transport via diffusion (extracellular to periplasm) | Fusidic acid [extracellular space] ⇌ Fusidic acid [periplasm] | several | - | FBAL_RS05970 | -
G3PCtex: Glycero-3-phosphocholine transport via diffusion (extracellular to periplasm) | Sn-Glycero-3-phosphocholine [extracellular space] ⇌ Sn-Glycero-3-phosphocholine [periplasm] | several | - | FBAL_RS05965 or FBAL_RS05970 | -
G3PEtex: Glycero-3-phosphoethanolamine transport via diffusion (extracellular to periplasm) | Sn-Glycero-3-phosphoethanolamine [extracellular space] ⇌ Sn-Glycero-3-phosphoethanolamine [periplasm] | several | - | FBAL_RS05965 or FBAL_RS05970 | -
G3PGtex: Glycerophoglycerol transport via diffusion (extracellular to periplasm) | Glycerophosphoglycerol [extracellular space] ⇌ Glycerophosphoglycerol [periplasm] | several | - | FBAL_RS05965 or FBAL_RS05970 | -
G3PItex: Glycero-3-phospho-1-inositol transport via diffusion (extracellular to periplasm) | Sn-Glycero-3-phospho-1-inositol [extracellular space] ⇌ Sn-Glycero-3-phospho-1-inositol [periplasm] | several | - | FBAL_RS05965 or FBAL_RS05970 | -
G3PStex: Glycerophosphserine transport via diffusion (extracellular to periplasm) | Glycerophosphoserine [extracellular space] ⇌ Glycerophosphoserine [periplasm] | several | - | FBAL_RS05965 or FBAL_RS05970 | -
GALBDtex: Beta D-galactose transport via diffusion (extracellular to periplasm) | Beta D-Galactose [extracellular space] ⇌ Beta D-Galactose [periplasm] | several | - | FBAL_RS05965 or FBAL_RS05970 | -
GALtex: D-galactose transport via diffusion (extracellular to periplasm) | D-Galactose [extracellular space] ⇌ D-Galactose [periplasm] | several | - | FBAL_RS05965 or FBAL_RS05970 | -
GLCNtex: D-gluconate transport via diffusion (extracellular to periplasm) | D-Gluconate [extracellular space] ⇌ D-Gluconate [periplasm] | several | - | FBAL_RS05965 or FBAL_RS05970 | -
GLCtex: Glucose transport via diffusion (extracellular to periplasm) | D-Glucose [extracellular space] ⇌ D-Glucose [periplasm] | several | - | FBAL_RS05965 or FBAL_RS05970 | -
GLCUR1Ptex: D-glucuronate 1-phosphate transport via diffusion (extracellular to periplasm) | D-Glucuronate 1-phosphate [extracellular space] ⇌ D-Glucuronate 1-phosphate [periplasm] | several | - | FBAL_RS05965 or FBAL_RS05970 | -
GLCURtex: D-glucuronat transport via diffusion (extracellular to periplasm) | D-Glucuronate [extracellular space] ⇌ D-Glucuronate [periplasm] | several | - | FBAL_RS05965 or FBAL_RS05970 or WP_013345837.1 or FBAL_RS15075 | -
GLNtex: L-glutamine transport via diffusion (extracellular to periplasm) | L-Glutamine [extracellular space] ⇌ L-Glutamine [periplasm] | several | - | FBAL_RS05965 or FBAL_RS05970 | -
GLUtex: L-glutamate transport via diffusion (extracellular to periplasm) | L-Glutamate [extracellular space] ⇌ L-Glutamate [periplasm] | several | - | FBAL_RS05965 or FBAL_RS05970 | -
GLYBtex: Glycine betaine transport via diffusion (extracellular to periplasm) | Glycine betaine [extracellular space] ⇌ Glycine betaine [periplasm] | several | - | FBAL_RS05965 or FBAL_RS05970 | -
GLYC2Ptex: Glycerol-2-phosphate transport via diffusion (extracellular to periplasm) | Glycerol 2-phosphate [extracellular space] ⇌ Glycerol 2-phosphate [periplasm] | several | - | FBAL_RS05965 or FBAL_RS05970 | -
GLYC3Ptex: Glycerol-3-phosphate transport via diffusion (extracellular to periplasm) | Glycerol 3-phosphate [extracellular space] ⇌ Glycerol 3-phosphate [periplasm] | several | - | FBAL_RS05965 or FBAL_RS05970 | -
GLYCLTtex: Glycolate transport via diffusion (extracellular to periplasm) | Glycolate [extracellular space] ⇌ Glycolate [periplasm] | several | - | FBAL_RS05965 or FBAL_RS05970 | -
GLYCtex: Glycerol transport via diffusion (extracellular to periplasm) | Glycerol [extracellular space] ⇌ Glycerol [periplasm] | several | - | FBAL_RS05965 or FBAL_RS05970 or WP_013345837.1 or FBAL_RS15075 | -
GLYtex: Glycine transport via diffusion (extracellular to periplasm) | Glycine [extracellular space] ⇌ Glycine [periplasm] | several | - | FBAL_RS05965 or FBAL_RS05970 | -
GSNtex: Guanosine transport via diffusion (extracellular to periplasm) | Guanosine [extracellular space] ⇌ Guanosine [periplasm] | several | - | FBAL_RS05965 or FBAL_RS05970 | -
GTHRDtex: Glutathione transport via diffusion (extracellular to periplasm) | Reduced glutathione [extracellular space] ⇌ Reduced glutathione [periplasm] | several | - | FBAL_RS05965 or FBAL_RS05970 | -
H2O2tex: Hydrogen peroxide transport via diffusion (external) | Hydrogen peroxide [extracellular space] ⇌ Hydrogen peroxide [periplasm] | several | - | FBAL_RS05965 or FBAL_RS05970 | -
H2Otex: H2O transport via diffusion (extracellular to periplasm) | H2O [extracellular space] ⇌ H2O [periplasm] | several | - | FBAL_RS19435 or FBAL_RS05965 or FBAL_RS05970 or WP_013345837.1 or FBAL_RS15075 or FBAL_RS08330 (can also be spontaneous) | -
H2Stex: H2s transport via diffusion (extracellular to periplasm) | Hydrogen sulfide [extracellular space] ⇌ Hydrogen sulfide [periplasm] | several | - | FBAL_RS05965 or FBAL_RS05970 | -
H2tex: Hydrogen transport via diffusion (extracellular to periplasm) | H2 [extracellular space] ⇌ H2 [periplasm] | several | - | FBAL_RS05965 or FBAL_RS05970 or WP_013345837.1 or FBAL_RS15075 | -
HG2tex: Mercury (Hg+2) transport via diffusion (extracellular to periplasm) | Hg2+ [extracellular space] ⇌ Hg2+ [periplasm] | several | - | FBAL_RS05965 or FBAL_RS05970 | -
HIStex: L-histidine transport via diffusion (extracellular to periplasm) | L-Histidine [extracellular space] ⇌ L-Histidine [periplasm] | several | - | FBAL_RS05965 or FBAL_RS05970 | -
HOMtex: L-homoserine transport via diffusion (extracellular to periplasm) | L-Homoserine [extracellular space] ⇌ L-Homoserine [periplasm] | several | - | FBAL_RS05965 or FBAL_RS05970 | -
Htex: Proton transport via diffusion (extracellular to periplasm) | H+ [extracellular space] ⇌ H+ [periplasm] | several | - | FBAL_RS05965 or FBAL_RS05970 or WP_013345837.1 or FBAL_RS15075 | -
HXAtex: Hexanoate transport via diffusion (extracellular to periplasm) | Hexanoate (n-C6:0) [extracellular space] ⇌ Hexanoate (n-C6:0) [periplasm] | several | - | FBAL_RS05965 or FBAL_RS05970 | -
HYXNtex: Hypoxanthine transport via diffusion (extracellular to periplasm) | Hypoxanthine [extracellular space] ⇌ Hypoxanthine [periplasm] | several | - | FBAL_RS05965 or FBAL_RS05970 or WP_013345837.1 or FBAL_RS15075 | -
ICITtex: Citrate transport via diffusion extracellular to periplasm | Isocitrate [extracellular space] ⇌ Isocitrate [periplasm] | several | - | mak or FBAL_RS05970 | -
IDONtex: L-idonate transport via diffusion (extracellular to periplasm) | L-Idonate [extracellular space] ⇌ L-Idonate [periplasm] | several | - | FBAL_RS05965 or FBAL_RS05970 | -
ILEtex: L-isoleucine transport via diffusion (extracellular to periplasm) | L-Isoleucine [extracellular space] ⇌ L-Isoleucine [periplasm] | several | - | FBAL_RS05965 or FBAL_RS05970 or WP_013345837.1 or FBAL_RS15075 | -
INDOLEtex: Indole transport via diffusion (extracellular to periplasm) | Indole [extracellular space] ⇌ Indole [periplasm] | several | - | FBAL_RS05965 or FBAL_RS05970 | -
INSTtex: Inositol transport via diffusion (extracellular to periplasm) | Myo-Inositol [extracellular space] ⇌ Myo-Inositol [periplasm] | several | - | FBAL_RS05965 or FBAL_RS05970 | -
Ktex: Potassium transport via diffusion (extracellular to periplasm) | Potassium [extracellular space] ⇌ Potassium [periplasm] | several | - | FBAL_RS05965 or FBAL_RS05970 or WP_013345837.1 or FBAL_RS15075 | -
LALADGLUtex: L-alanyl-D-glutamate transport via diffusion (extracellular to periplasm) | L-alanine-D-glutamate [extracellular space] ⇌ L-alanine-D-glutamate [periplasm] | several | - | FBAL_RS05970 | -
LALALGLUtex: L-alanyl-L-glutamate transport via diffusion (extracellular to periplasm) | L-alanine-L-glutamate [extracellular space] ⇌ L-alanine-L-glutamate [periplasm] | several | - | FBAL_RS05970 | -
LCTStex: Lactose transport via diffusion (extracellular to periplasm) | Lactose [extracellular space] ⇌ Lactose [periplasm] | several | - | FBAL_RS05965 or FBAL_RS05970 | -
LEUtex: L-leucine transport via diffusion (extracellular to periplasm) | L-Leucine [extracellular space] ⇌ L-Leucine [periplasm] | several | - | FBAL_RS05965 or FBAL_RS05970 or WP_013345837.1 or FBAL_RS15075 | -
LYStex: L-lysine transport via diffusion (extracellular to periplasm) | L-Lysine [extracellular space] ⇌ L-Lysine [periplasm] | several | - | FBAL_RS05965 or FBAL_RS05970 or WP_013345837.1 or FBAL_RS15075 | -
MALDtex: D-Malate transport via diffusion (extracellular to periplasm) | D-Malate [extracellular space] ⇌ D-Malate [periplasm] | several | - | FBAL_RS05965 or FBAL_RS05970 | -
MALtex: Malate transport via diffusion (extracellular to periplasm) | L-Malate [extracellular space] ⇌ L-Malate [periplasm] | several | - | FBAL_RS05965 or FBAL_RS05970 | -
MELIBtex: Melibiose transport via diffusion (extracellular to periplasm) | Melibiose [extracellular space] ⇌ Melibiose [periplasm] | several | - | FBAL_RS05965 or FBAL_RS05970 | -
MEOHtex: Methanol transport via diffusion (extracellular to periplasm) | Methanol [extracellular space] ⇌ Methanol [periplasm] | several | - | FBAL_RS05970 or WP_013345837.1 or FBAL_RS15075 | -
METtex: L-methionine transport via diffusion (extracellular to periplasm) | L-Methionine [extracellular space] ⇌ L-Methionine [periplasm] | several | - | FBAL_RS05965 or FBAL_RS05970 | -
MG2tex: Magnesium (Mg+2) transport via diffusion (extracellular to periplasm) | Magnesium [extracellular space] ⇌ Magnesium [periplasm] | several | - | FBAL_RS05965 or FBAL_RS05970 or WP_013345837.1 or FBAL_RS15075 | -
MINCYCtex: Minocycline transport via diffusion (extracellular to periplasm) | Minocycline [extracellular space] ⇌ Minocycline [periplasm] | several | - | FBAL_RS05970 | -
MNtex: Manganese (Mn+2) transport via diffusion (extracellular to periplasm) | Mn2+ [extracellular space] ⇌ Mn2+ [periplasm] | several | - | FBAL_RS05965 or FBAL_RS05970 or WP_013345837.1 or FBAL_RS15075 | -
MOBDtex: Molybdate transport via diffusion (extracellular to periplasm) | Molybdate [extracellular space] ⇌ Molybdate [periplasm] | several | - | FBAL_RS05965 or FBAL_RS05970 or WP_013345837.1 or FBAL_RS15075 | -
N2Otex: Nitrious oxide transport via diffusion (extracellular to periplasm) | Nitrous oxide [extracellular space] ⇌ Nitrous oxide [periplasm] | several | - | FBAL_RS05965 or FBAL_RS05970 | -
NACtex: Nicotinic acid transport via diffusion (extracellular to periplasm) | Nicotinate [extracellular space] ⇌ Nicotinate [periplasm] | several | - | FBAL_RS05965 or FBAL_RS05970 | -
NAtex: Sodium transport via diffusion (extracellular to periplasm) | Sodium [extracellular space] ⇌ Sodium [periplasm] | several | - | FBAL_RS05965 or FBAL_RS05970 or WP_013345837.1 or FBAL_RS15075 | -
NH4tex: Ammonia transport via diffusion (extracellular to periplasm) | Ammonium [extracellular space] ⇌ Ammonium [periplasm] | several | - | FBAL_RS05965 or FBAL_RS05970 or WP_013345837.1 or FBAL_RS15075 (can also be spontaneous) | -
NI2tex: Nickel transport via diffusion (extracellular to periplasm) | Nickel [extracellular space] ⇌ Nickel [periplasm] | several | - | FBAL_RS05965 or FBAL_RS05970 or WP_013345837.1 or FBAL_RS15075 | -
NMNtex: NMN transport via diffusion (extracellular to periplasm) | NMN [extracellular space] ⇌ NMN [periplasm] | several | - | FBAL_RS05965 or FBAL_RS05970 | -
NO2tex: Nitrite transport via diffusion (extracellular to periplasm) | Nitrite [extracellular space] ⇌ Nitrite [periplasm] | several | - | FBAL_RS05965 or FBAL_RS05970 or WP_013345837.1 or FBAL_RS15075 | -
NO3tex: Nitrate transport via diffusion (extracellular to periplasm) | Nitrate [extracellular space] ⇌ Nitrate [periplasm] | several | - | FBAL_RS05965 or FBAL_RS05970 or WP_013345837.1 or FBAL_RS15075 | -
NOtex: Nitric oxide transport via diffusion (extracellular to periplasm) | Nitric oxide [extracellular space] ⇌ Nitric oxide [periplasm] | several | - | FBAL_RS05965 or FBAL_RS05970 | -
O2tex: Oxygen transport via diffusion (extracellular to periplasm) | O2 [extracellular space] ⇌ O2 [periplasm] | several | - | FBAL_RS05965 or FBAL_RS05970 | -
OAAtex: Oxaloacetate transport via diffusion extracellular to periplasm | Oxaloacetate [extracellular space] ⇌ Oxaloacetate [periplasm] | several | 5.3.2.2 | mak or FBAL_RS05970 | -
OCTAtex: Octanoate transport via diffusion (extracellular to periplasm) | Octanoate (n-C8:0) [extracellular space] ⇌ Octanoate (n-C8:0) [periplasm] | several | - | FBAL_RS05965 or FBAL_RS05970 | -
ORNtex: Ornithine transport via diffusion (extracellular to periplasm) | Ornithine [extracellular space] ⇌ Ornithine [periplasm] | several | - | FBAL_RS05965 or FBAL_RS05970 | -
OROTtex: Orotate transport via diffusion (extracellular to periplasm) | Orotate [extracellular space] ⇌ Orotate [periplasm] | several | - | FBAL_RS05965 or FBAL_RS05970 | -
PACALDtex: Phenethylacetaldehyde transport via diffusion (extracellular to periplasm) | Phenylacetaldehyde [extracellular space] ⇌ Phenylacetaldehyde [periplasm] | several | - | FBAL_RS05965 or FBAL_RS05970 | -
PItex: Phosphate transport via diffusion (extracellular to periplasm) | Phosphate [extracellular space] ⇌ Phosphate [periplasm] | several | - | FBAL_RS05965 or FBAL_RS05970 or WP_013345837.1 or FBAL_RS15075 | -
PNTOtex: Pantothenate transport via diffusion (extracellular to periplasm) | (R)-Pantothenate [extracellular space] ⇌ (R)-Pantothenate [periplasm] | several | - | FBAL_RS05965 or FBAL_RS05970 | -
PPALtex: Propanal transport via diffusion (extracellular to periplasm) | Propanal [extracellular space] ⇌ Propanal [periplasm] | several | - | FBAL_RS05965 or FBAL_RS05970 | -
PPAtex: Propionate transport via diffusion | Propionate (n-C3:0) [extracellular space] ⇌ Propionate (n-C3:0) [periplasm] | several | - | FBAL_RS05965 or FBAL_RS05970 or WP_013345837.1 or FBAL_RS15075 | -
PPPNtex: 3-phenylpropionate transport via diffusion (extracellular to periplasm) | Phenylpropanoate [extracellular space] ⇌ Phenylpropanoate [periplasm] | several | - | FBAL_RS05965 or FBAL_RS05970 | -
PROGLYtex: L-Prolinylglycine transport via diffusion (extracellular to periplasm) | L-Prolinylglycine [extracellular space] ⇌ L-Prolinylglycine [periplasm] | several | - | FBAL_RS05965 or FBAL_RS05970 | -
PROtex: L-proline transport via diffusion (extracellular to periplasm) | L-Proline [extracellular space] ⇌ L-Proline [periplasm] | several | - | FBAL_RS05965 or FBAL_RS05970 | -
PTRCtex: Putrescine transport via diffusion (extracellular to periplasm) | Putrescine [extracellular space] ⇌ Putrescine [periplasm] | several | - | FBAL_RS05965 or FBAL_RS05970 | -
PYRtex: Pyruvate transport via diffusion (extracellular to periplasm) | Pyruvate [extracellular space] ⇌ Pyruvate [periplasm] | several | - | FBAL_RS05965 or FBAL_RS05970 or WP_013345837.1 or FBAL_RS15075 | -
QUIN2tex: Quinate transport via diffusion (extracellular to periplasm) | Quinate [extracellular space] ⇌ Quinate [periplasm] | several | - | FBAL_RS05970 | -
RAFFtex: Raffinose transport transport via diffusion extracellular to periplasm | Raffinose [extracellular space] ⇌ Raffinose [periplasm] | several | - | mak or FBAL_RS05970 | -
RIBtex: Ribose transport via diffusion (extracellular to periplasm) | D-Ribose [extracellular space] ⇌ D-Ribose [periplasm] | several | - | FBAL_RS05965 or FBAL_RS05970 | -
SERtex: L-serine transport via diffusion (extracellular to periplasm) | L-Serine [extracellular space] ⇌ L-Serine [periplasm] | several | - | FBAL_RS05965 or FBAL_RS05970 | -
SO3tex: Sulfite transport via diffusion (extracellular to periplasm) | Sulfite [extracellular space] ⇌ Sulfite [periplasm] | several | - | FBAL_RS05965 or FBAL_RS05970 or WP_013345837.1 or FBAL_RS15075 | -
SO4tex: Sulfate transport via diffusion (extracellular to periplasm) | Sulfate [extracellular space] ⇌ Sulfate [periplasm] | several | - | FBAL_RS05965 or FBAL_RS05970 or WP_013345837.1 or FBAL_RS15075 | -
SPMDtex: Spermidine transport via diffusion (extracellular to periplasm) | Spermidine [extracellular space] ⇌ Spermidine [periplasm] | several | - | FBAL_RS05965 or FBAL_RS05970 | -
SUCCtex: Succinate transport via diffusion (extracellular to periplasm) | Succinate [extracellular space] ⇌ Succinate [periplasm] | several | - | FBAL_RS05965 or FBAL_RS05970 | -
SUCRtex: Sucrose transport transport via diffusion (extracellular to periplasm) | Sucrose [extracellular space] ⇌ Sucrose [periplasm] | several | - | FBAL_RS05970 | -
SUCtpp: Sucrose transport via permease | Sucrose [periplasm] → Sucrose [cytosol] | several | - | - | -
TARTRDtex: D-tartrate transport via diffusion (extracellular to periplasm) | D-tartrate [extracellular space] ⇌ D-tartrate [periplasm] | several | - | FBAL_RS05970 | -
TAURtex: Taurine transport via diffusion (extracellular to periplasm) | Taurine [extracellular space] ⇌ Taurine [periplasm] | several | - | FBAL_RS05965 or FBAL_RS05970 or WP_013345837.1 or FBAL_RS15075 | -
TCYNTtex: Thiocyanate transport via diffusion (extracellular to periplasm) | Thiocyanate [extracellular space] ⇌ Thiocyanate [periplasm] | several | - | FBAL_RS05965 or FBAL_RS05970 | -
TETtex: Tetrathionate transport via diffusion extracellular to periplasm | Tetrathionate [extracellular space] ⇌ Tetrathionate [periplasm] | several | - | mak or FBAL_RS05970 | -
THMDtex: Thymidine transport via diffusion (extracellular to periplasm) | Thymidine [extracellular space] ⇌ Thymidine [periplasm] | several | - | FBAL_RS05965 or FBAL_RS05970 | -
THRtex: L-threonine transport via diffusion (extracellular to periplasm) | L-Threonine [extracellular space] ⇌ L-Threonine [periplasm] | several | - | FBAL_RS05965 or FBAL_RS05970 | -
TMAOtex: Trimethylamine N-oxide transport via diffusion (extracellular to periplasm) | Trimethylamine N-oxide [extracellular space] ⇌ Trimethylamine N-oxide [periplasm] | several | - | FBAL_RS05965 or FBAL_RS05970 | -
TMAtex: Trimethylamine transport via diffusion (extracellular to periplasm) | Trimethylamine [extracellular space] ⇌ Trimethylamine [periplasm] | several | - | FBAL_RS05965 or FBAL_RS05970 | -
TREtex: Trehalose transport via diffusion (extracellular to periplasm) | Trehalose [extracellular space] ⇌ Trehalose [periplasm] | several | - | FBAL_RS05965 or FBAL_RS05970 | -
TRPtex: L-tryptophan transport via diffusion (extracellular to periplasm) | L-Tryptophan [extracellular space] ⇌ L-Tryptophan [periplasm] | several | - | FBAL_RS05965 or FBAL_RS05970 | -
TSULtex: Thiosulfate transport via diffusion (extracellular to periplasm) | Thiosulfate [extracellular space] ⇌ Thiosulfate [periplasm] | several | - | FBAL_RS05965 or FBAL_RS05970 or WP_013345837.1 or FBAL_RS15075 | -
TTRCYCtex: Tetracycline transport via diffusion (extracellular to periplasm) | Tetracycline [extracellular space] ⇌ Tetracycline [periplasm] | several | - | FBAL_RS05970 | -
TYMtex: Tyramine transport via diffusion (extracellular to periplasm) | Tyramine [extracellular space] ⇌ Tyramine [periplasm] | several | - | FBAL_RS05965 or FBAL_RS05970 | -
TYRtex: L-tyrosine transport via diffusion (extracellular to periplasm) | L-Tyrosine [extracellular space] ⇌ L-Tyrosine [periplasm] | several | - | FBAL_RS05965 or FBAL_RS05970 | -
UDPGLCURtex: UDP-D-glucuronate transport via diffusion (extracellular to periplasm) | UDP-D-glucuronate [extracellular space] ⇌ UDP-D-glucuronate [periplasm] | several | - | FBAL_RS05965 or FBAL_RS05970 | -
UMPtex: UMP transport via diffusion (extracellular to periplasm) | UMP [extracellular space] ⇌ UMP [periplasm] | several | - | FBAL_RS05965 or FBAL_RS05970 | -
UREAtex: Urea transport via diffusion (extracellular to periplasm) | Urea [extracellular space] ⇌ Urea [periplasm] | several | - | FBAL_RS05965 or FBAL_RS05970 | -
VALtex: L-valine transport via diffusion (extracellular to periplasm) | L-Valine [extracellular space] ⇌ L-Valine [periplasm] | several | - | FBAL_RS05965 or FBAL_RS05970 or WP_013345837.1 or FBAL_RS15075 | -
XANtex: Xanthine transport via diffusion (extracellular to periplasm) | Xanthine [extracellular space] ⇌ Xanthine [periplasm] | several | - | FBAL_RS05965 or FBAL_RS05970 | -
XTSNtex: Xanthosine transport via diffusion (extracellular to periplasm) | Xanthosine [extracellular space] ⇌ Xanthosine [periplasm] | several | - | FBAL_RS05965 or FBAL_RS05970 | -
Zn2tex: Zinc (Zn+2) transport via diffusion (extracellular to periplasm) | Zinc [extracellular space] ⇌ Zinc [periplasm] | several | - | FBAL_RS05965 or FBAL_RS05970 or WP_013345837.1 or FBAL_RS15075 | -

Genes: FBAL_RS05965, FBAL_RS05970, mak, WP_013345837.1, FBAL_RS15075, FBAL_RS19435, FBAL_RS08330